Organism: Selaginella moellendorffii
Source: MapMan bin assignment (PLAZA 5.0)

Genes assigned to this bin (2):
- SMO147G0239
- SMO347G0155

MapMan bin: Carbohydrate metabolism > oxidative pentose phosphate pathway > oxidative phase > 6-phosphogluconate dehydrogenase
Identifier: 3.9.1.3
Parent bin: Carbohydrate metabolism > oxidative pentose phosphate pathway > oxidative phase
